Menaquinone biosynthesis in Zobellella endophytica

Class: Quinol/quinone metabolism. Proteins placed by automatic annotation (unreviewed entries).

Sub-pathway: menaquinol from 1,4-dihydroxy-2-naphthoate
Step 1 of 2: 1,4-dihydroxy-2-naphthoate polyprenyltransferase (EC 2.5.1.74). Genes: menA (C7H85_14390, A0A2P7R2R1)
  an all-trans-polyprenyl diphosphate + 1,4-dihydroxy-2-naphthoate + H(+) = a 2-demethylmenaquinol + CO2 + diphosphate [RHEA:26478]
Step 2 of 2: demethylmenaquinone methyltransferase (EC 2.1.1.163); 2-methoxy-6-polyprenyl-1,4-benzoquinol methylase (EC 2.1.1.201). Genes: ubiE (C7H85_15590, A0A2P7R0D3)
  a 2-demethylmenaquinol + S-adenosyl-L-methionine = a menaquinol + S-adenosyl-L-homocysteine + H(+) [RHEA:42640]
  a 2-methoxy-6-(all-trans-polyprenyl)benzene-1,4-diol + S-adenosyl-L-methionine = a 5-methoxy-2-methyl-3-(all-trans-polyprenyl)benzene-1,4-diol + S-adenosyl-L-homocysteine + H(+) [RHEA:28286]
